Organism: Ananas comosus
Source: MapMan bin assignment (PLAZA 5.0)

Genes assigned to this bin (3):
- Aco003696
- Aco015118
- Aco022860

MapMan bin: Nutrient uptake > sulfur assimilation > sulfite detoxification > sulfite oxidase
Identifier: 25.2.2.1
Parent bin: Nutrient uptake > sulfur assimilation > sulfite detoxification
